Fructose and mannose metabolism - Thermococcus siculi
KEGG pathway tsl00051
Organism: Thermococcus siculi (Prokaryotes > Archaea > Methanobacteriota > Thermococcus)
Projected from a reference pathway through KEGG orthologs, so not all of it need apply to this organism.
Class: Metabolism > Carbohydrate metabolism

GDP-Man biosynthesis, Fru-6P => GDP-Man (module M01000, complete in this genome):
(1) D-Fructose 6-phosphate <=> D-Mannose 6-phosphate. D-Mannose 6-phosphate <=> D-Fructose 6-phosphate (R00772, EC 5.3.1.8). Catalysed by mannose-1-phosphate guanylyltransferase / mannose-6-phosphate isomerase: cpsB (A3L11_05630).
(2) D-Mannose 6-phosphate <=> D-Mannose 1-phosphate (R01818, EC 5.4.2.8). Catalysed by phosphomannomutase / phosphoglucomutase: A3L11_05640.
(3) D-Mannose 1-phosphate => GDP-mannose. GTP + D-Mannose 1-phosphate <=> Diphosphate + GDP-mannose (R00885, EC 2.7.7.13). Catalysed by mannose-1-phosphate guanylyltransferase: A3L11_05925, A3L11_08090; mannose-1-phosphate guanylyltransferase / mannose-6-phosphate isomerase: cpsB.

Further reactions:
  D-Fructose => D-Fructose 6-phosphate. ATP + D-Fructose <=> ADP + D-Fructose 6-phosphate (R00760, EC 2.7.1.4). Catalysed by fructokinase: A3L11_01225.
  D-Fructose 1,6-bisphosphate => D-Fructose 6-phosphate. D-Fructose 1,6-bisphosphate + H2O <=> D-Fructose 6-phosphate + Orthophosphate (R00762, EC 3.1.3.11). Catalysed by fructose 1,6-bisphosphate aldolase/phosphatase: A3L11_01790.
  D-Fructose 1,6-bisphosphate <=> D-Glyceraldehyde 3-phosphate. D-Fructose 1,6-bisphosphate <=> Glycerone phosphate + D-Glyceraldehyde 3-phosphate (R01068, EC 4.1.2.13). Catalysed by fructose 1,6-bisphosphate aldolase/phosphatase: A3L11_01790; fructose-bisphosphate aldolase, class I: A3L11_09370.
  D-Glyceraldehyde 3-phosphate <=> Glycerone phosphate (R01015, EC 5.3.1.1). Catalysed by triosephosphate isomerase (TIM): A3L11_02520.
  D-Fructose 1-phosphate <=> Glycerone phosphate + D-Glyceraldehyde (R02568, EC 4.1.2.13). Catalysed by fructose 1,6-bisphosphate aldolase/phosphatase: A3L11_01790; fructose-bisphosphate aldolase, class I: A3L11_09370.
  L-Fuculose 1-phosphate => (S)-Lactaldehyde + Glycerone phosphate. L-Fuculose 1-phosphate <=> Glycerone phosphate + (S)-Lactaldehyde (R02262, EC 4.1.2.17). Catalysed by L-fuculose-phosphate aldolase: A3L11_01930.

Modules complete in this genome:
  GDP-Man biosynthesis, Fru-6P => GDP-Man (M01000)
